Peptidyl-diphthamide biosynthesis in Hericium alpestre

Class: Protein modification. Proteins placed by automatic annotation (unreviewed entries).

Member: 2-(3-amino-3-carboxypropyl)histidine synthase (EC 2.5.1.108). Genes: EWM64_g2202 (A0A4Z0A5S8)
  L-histidyl-[translation elongation factor 2] + S-adenosyl-L-methionine = 2-[(3S)-amino-3-carboxypropyl]-L-histidyl-[translation elongation factor 2] + S-methyl-5'-thioadenosine + H(+) [RHEA:36783]
Member: diphthine methyl ester synthase (EC 2.1.1.314). Genes: EWM64_g5535 (A0A4Y9ZV79)
  2-[(3S)-amino-3-carboxypropyl]-L-histidyl-[translation elongation factor 2] + 4 S-adenosyl-L-methionine = diphthine methyl ester-[translation elongation factor 2] + 4 S-adenosyl-L-homocysteine + 3 H(+) [RHEA:42652]
Member. Genes: EWM64_g4491 (A0A4Y9ZXJ1)
  2 [3Fe-4S](0)-[protein] + 2 Fe(2+)-[Dph3] + NADH = 2 [4Fe-4S](1+)-[protein] + 2 [Dph3] + NAD(+) + H(+) [RHEA:71239]
  [3Fe-4S](1+)-[protein] + Fe(2+)-[Dph3] = [3Fe-4S](0)-[protein] + Fe(3+)-[Dph3] [RHEA:71235]
Other members. Genes: EWM64_g6075 (A0A4Y9ZV68)
